# RNA processing > organelle machinery > pre-RNA splicing > mitochondrial RNA splicing > maturase (MatR)

Organism: Oryza sativa Japonica Group
Source: MapMan bin assignment (MapMan store resource 541)

Genes assigned to this bin (1):
- q8hcn2|q8hcn2_orysj

Identifier: 16.6.1.2.1
Parent bin: RNA processing > organelle machinery > pre-RNA splicing > mitochondrial RNA splicing
